Riboflavin biosynthesis in Phenylobacterium zucineum HLK1

Class: Cofactor biosynthesis. Proteins placed by automatic annotation (unreviewed entries).

Sub-pathway: 2-hydroxy-3-oxobutyl phosphate from D-ribulose 5-phosphate
Step 1 of 1: 3,4-dihydroxy-2-butanone-4-phosphate synthase (EC 4.1.99.12). Genes: ribAB (PHZ_c3296, B4RB60)
  D-ribulose 5-phosphate = (2S)-2-hydroxy-3-oxobutyl phosphate + formate + H(+) [RHEA:18457]

Sub-pathway: riboflavin from 2-hydroxy-3-oxobutyl phosphate and 5-amino-6-(D-ribitylamino)uracil
Step 1 of 2: 6,7-dimethyl-8-ribityllumazine synthase (EC 2.5.1.78). Genes: ribH (PHZ_c1669, B4RB29), ribH (PHZ_c1938, B4RDF9)
  (2S)-2-hydroxy-3-oxobutyl phosphate + 5-amino-6-(D-ribitylamino)uracil = 6,7-dimethyl-8-(1-D-ribityl)lumazine + phosphate + 2 H2O + H(+) [RHEA:26152]
